Organism: Rattus norvegicus (translated from human by orthology)

Regulation collected from pathway and interaction resources:
1. Signalling regulators without a cited paper, each activates [this gene product]: Ctnnb1 [KEGG]
2. A0A0G2JSI8 regulates transcription of [this gene product] [HTRIdb; PMID 20610535]
3. Binding partners, no direction known: A0A0G2K4Z2 [HPRD, SPIKE; PMID 12421765, 17145710]; A6IMH0 [DOMINO, HPRD, SPIKE; PMID 10748157]; A6IPA6 [CancerCellMap, Cui2007, HPRD, Wang; PMID 15195140]; Adgrb1 [DOMINO, HPRD, LMPID, SPIKE; PMID 10748157, 23782696]; Adrb1 [HPRD, IntAct, Lit-BM-17, SPIKE; PMID 16316992, 17145710]; Fzd4 [CancerCellMap, Cui2007, HPRD, Wang; PMID 15195140]; Plxnb3 [HPRD, SPIKE; PMID 12421765, 17145710]; Ptprb [HPRD, Lit-BM-17; PMID 12615970]; Tgfa [DOMINO, HPRD, SPIKE; PMID 15652357]; Vangl2 [Cui2007, HPRD, Wang; PMID 15195140]

Target: Magi3
Identifier: F1M7S0